GDP-L-fucose biosynthesis via de novo pathway in Glareola pratincola

Class: Nucleotide-sugar biosynthesis. Proteins placed by automatic annotation (unreviewed entries).

Sub-pathway: GDP-L-fucose from GDP-alpha-D-mannose
Step 1 of 2: GDP-mannose 4,6-dehydratase (EC 4.2.1.47). Genes: Gmds (GLAPRA_R07205, A0A7L4LTH5)
  GDP-alpha-D-mannose = GDP-4-dehydro-alpha-D-rhamnose + H2O [RHEA:23820]
Step 2 of 2: GDP-L-fucose synthase (EC 1.1.1.271). Genes: Tsta3 (GLAPRA_R03755, A0A7L4MNZ7)
  GDP-beta-L-fucose + NADP(+) = GDP-4-dehydro-alpha-D-rhamnose + NADPH + H(+) [RHEA:18885]
